Organism: Ophiocordyceps camponoti-rufipedis. Proteins placed by automatic annotation (unreviewed entries).

Member: thymidylate synthase (EC 2.1.1.45). Genes: CDD80_4360 (A0A2C5YND3)
  dUMP + (6R)-5,10-methylene-5,6,7,8-tetrahydrofolate = 7,8-dihydrofolate + dTMP [RHEA:12104]

Pathway: dTTP biosynthesis (pyrimidine metabolism) in Ophiocordyceps camponoti-rufipedis.
